Purine nucleoside salvage in Shinella zoogloeoides

Class: Purine metabolism. Proteins placed by automatic annotation (unreviewed entries).

Other members. Genes: GR156_16790 (A0A6N8TG93)
